IMP biosynthesis via de novo pathway in Ceratocystis platani

Class: Purine metabolism. Proteins placed by automatic annotation (unreviewed entries).

Sub-pathway: 5-amino-1-(5-phospho-D-ribosyl)imidazole from N(2)-formyl-N(1)-(5-phospho-D-ribosyl)glycinamide
Step 1 of 2: phosphoribosylformylglycinamidine synthase (EC 6.3.5.3). Genes: ade3 (CFO_g2520, A0A0F8CWT7)
  N(2)-formyl-N(1)-(5-phospho-beta-D-ribosyl)glycinamide + L-glutamine + ATP + H2O = 2-formamido-N(1)-(5-O-phospho-beta-D-ribosyl)acetamidine + L-glutamate + ADP + phosphate + H(+) [RHEA:17129]
Step 2 of 2: phosphoribosylformylglycinamidine cyclo-ligase (EC 6.3.3.1); phosphoribosylamine--glycine ligase (EC 6.3.4.13). Genes: ADE1_2 (CFO_g4715, A0A0F8B0H8)
  2-formamido-N(1)-(5-O-phospho-beta-D-ribosyl)acetamidine + ATP = 5-amino-1-(5-phospho-beta-D-ribosyl)imidazole + ADP + phosphate + H(+) [RHEA:23032]
  5-phospho-beta-D-ribosylamine + glycine + ATP = N(1)-(5-phospho-beta-D-ribosyl)glycinamide + ADP + phosphate + H(+) [RHEA:17453]

Sub-pathway: 5-amino-1-(5-phospho-D-ribosyl)imidazole-4-carboxylate from 5-amino-1-(5-phospho-D-ribosyl)imidazole (carboxylase route)
Step 1 of 1: phosphoribosylaminoimidazole carboxylase (EC 4.1.1.21). Genes: ADE1_3 (CFO_g4860, A0A0F8CPV4)
  5-amino-1-(5-phospho-D-ribosyl)imidazole-4-carboxylate + H(+) = 5-amino-1-(5-phospho-beta-D-ribosyl)imidazole + CO2 [RHEA:10792]

Sub-pathway: 5-amino-1-(5-phospho-D-ribosyl)imidazole-4-carboxamide from 5-amino-1-(5-phospho-D-ribosyl)imidazole-4-carboxylate
Step 2 of 2: adenylosuccinate lyase (EC 4.3.2.2). Genes: ADSL (CFO_g1564, A0A0F8CZT0)
  N(6)-(1,2-dicarboxyethyl)-AMP = fumarate + AMP [RHEA:16853]
  (2S)-2-[5-amino-1-(5-phospho-beta-D-ribosyl)imidazole-4-carboxamido]succinate = 5-amino-1-(5-phospho-beta-D-ribosyl)imidazole-4-carboxamide + fumarate [RHEA:23920]

Sub-pathway: IMP from 5-formamido-1-(5-phospho-D-ribosyl)imidazole-4-carboxamide
Step 1 of 1: IMP cyclohydrolase (EC 3.5.4.10); phosphoribosylaminoimidazolecarboxamide formyltransferase (EC 2.1.2.3). Genes: ADE17 (CFO_g2587, A0A0F8CWN0)
  IMP + H2O = 5-formamido-1-(5-phospho-D-ribosyl)imidazole-4-carboxamide [RHEA:18445]
  (6R)-10-formyltetrahydrofolate + 5-amino-1-(5-phospho-beta-D-ribosyl)imidazole-4-carboxamide = 5-formamido-1-(5-phospho-D-ribosyl)imidazole-4-carboxamide + (6S)-5,6,7,8-tetrahydrofolate [RHEA:22192]

Sub-pathway: N(1)-(5-phospho-D-ribosyl)glycinamide from 5-phospho-alpha-D-ribose 1-diphosphate
Step 1 of 2: amidophosphoribosyltransferase (EC 2.4.2.14). Genes: ade4 (CFO_g5026, A0A0F8AX54)
  5-phospho-beta-D-ribosylamine + L-glutamate + diphosphate = 5-phospho-alpha-D-ribose 1-diphosphate + L-glutamine + H2O [RHEA:14905]

Not placed at a step:
Other members. Genes: ADE1_1 (CFO_g1757, A0A0F8DIX8)
